Iron-sulfur cluster biosynthesis in Fusarium tjaetaba

Class: Cofactor biosynthesis. Proteins placed by automatic annotation (unreviewed entries).

Other members. Genes: FTJAE_3424 (A0A8H5RZS6)
